One subsystem of EMBL GEMs Pontibacillus marinus BH030004 DSM 16465, a genome-scale metabolic model of Pontibacillus marinus BH030004 DSM 16465: 4 reactions and 9 genes.
The model file names no subsystems; reactions are grouped by the subsystem or pathway that their identifiers have in BiGG, VMH, KEGG or MetaCyc, so a group may be only a fragment of its pathway.

reaction | equation | compartment | EC | gene rule | PMID
FMN reductase  NADPH dependent | FMN + H+ + Nicotinamide adenine dinucleotide phosphate - reduced -> Nicotinamide adenine dinucleotide phosphate + Flavin mononucleotide reduced | cytosol | - | WP_027447382.1 | -
Menaquinol oxidase  71 protons | 2 H+ [cytosol] + 0.5 O2 [cytosol] + Menaquinol 7 [cytosol] -> H2O [cytosol] + 2 H+ [extracellular space] + Menaquinone 7 [cytosol] | several | - | WP_027446665.1 and WP_027446666.1 | -
NADH dehydrogenase  Menaquinone 7  no proton | H+ + Nicotinamide adenine dinucleotide - reduced + Menaquinone 7 -> Nicotinamide adenine dinucleotide + Menaquinol 7 | cytosol | - | WP_027445498.1 or WP_027445923.1 | -
Menauinol oxidase  72 protons | 4 H+ [cytosol] + 0.5 O2 [cytosol] + Menaquinol 7 [cytosol] -> H2O [cytosol] + 4 H+ [extracellular space] + Menaquinone 7 [cytosol] | several | - | WP_027446463.1 and WP_027446464.1 and WP_027446465.1 and WP_051255081.1 | -

Subsystem: Membrane bioenergetics